A KEGG organism pathway
Organism: Anoxybacterium hadale (Prokaryotes > Bacteria > Clostridia > Anoxybacterium)
Projected from a reference pathway through KEGG orthologs, so not all of it need apply to this organism.
Only part of this genome's gene assignments is listed here.

Reactions:
- Apo-[acyl-carrier protein] => Acyl-carrier protein. CoA + Apo-[acyl-carrier protein] <=> Adenosine 3',5'-bisphosphate + Acyl-carrier protein (R01625, EC 2.7.8.7). Catalysed by holo-[acyl-carrier protein] synthase: acpS (FRZ06_18545).

Name of this pathway: Mycolic acid biosynthesis - Anoxybacterium hadale
KEGG pathway ahad00074
Class: Metabolism > Lipid metabolism

Mycolic acids are alpha-alkyl, beta-hydroxy long-chain fatty acids, which are essential components of the cell walls of mycobacteria and related bacteria such as Nocardia and Rhodococcus. The structures of mycolic acids are composed of a meromycolic chain and an alpha-branch. Functional groups and carbon chain lengths vary depending on the genus, species and strain levels of bacteria. Corynebacteria also synthesize mycolic acids, called corynomycolic acids, which are shorter and less modified than mycobacterial mycolic acids. In mycobacteria, the biosynthetic pathway starts with de novo synthesis and elongation of fatty acids by FAS I and FAS II, respectively. FAS II products undergo further elongation, desaturation and modification to produce meromycolic acids, while carboxylation of very-long-chain acyl-CoA further elongated by FAS I yields carboxyacyl-CoA (alpha-branch). Mycolic beta-ketoester formed by condensation of the activated meromycolic chain and the carboxylated acyl chain, upon reduction, leads to the mature mycolate, TMM (trehalose monomycolate). Mycolyltransferase (Ag85) then catalyzes the transfer of a mycolate from TMM to the cell wall arabinogalactan and to other TMMs to form mAGP and TDM (trehalose dimycolate), respectively.
